Coenzyme metabolism > iron-sulfur cluster assembly machinery > plastid-to-cytosol iron-sulfur cluster transfer
Lactuca sativa, MapMan bin assignment (PLAZA 5.0)

Identifier: 7.11.4
Parent bin: Coenzyme metabolism > iron-sulfur cluster assembly machinery
Child terms with annotated genes: Coenzyme metabolism > iron-sulfur cluster assembly machinery > plastid-to-cytosol iron-sulfur cluster transfer > transfer factor (NEET) (1)

Coenzyme metabolism > iron-sulfur cluster assembly machinery > plastid-to-cytosol iron-sulfur cluster transfer > transfer factor (NEET) (1):
Lsat_1_v5_gn_2_129760
